Stachyose biosynthesis

Organism: Aegilops umbellulata
Source: Plant Reactome R-AUM-1119417; GO: stachyose biosynthetic process (GO:0033532)

Inferred computationally, by protein orthology, from the curated rice pathway; names of forms and residue numbers follow that pathway's proteins.

Part of: Carbohydrate metabolism

Steps in order:

(1) Galactinol--sucrose galactosyltransferase
galactinol + Suc -> myo-inositol + raffinose
Location: cytosol
Enzyme or catalyst: AeUmb.TA1851.r1.7UG0047510, galactinol-sucrose galactosyltransferase activity (EC 2.4.1.82)
Where:
  galactinol = alpha-D-galactosyl-(1->3)-1D-myo-inositol
  Suc = sucrose
Followed by: step 2

(2) stachyose synthase
galactinol + raffinose -> myo-inositol + stachyose
Location: cytosol
Enzyme or catalyst: AeUmb.TA1851.r1.3UG0000720, hydrolase activity, hydrolyzing O-glycosyl compounds (EC 3.2.1)

Genes (2): AeUmb.TA1851.r1.3UG0000720, AeUmb.TA1851.r1.7UG0047510